# Glycosphingolipid biosynthesis - ganglio series - Cherax quadricarinatus (Australian red claw crayfish)
KEGG pathway cqd00604
Organism: Cherax quadricarinatus (Australian red claw crayfish) (Eukaryotes > Animals > other Arthropods > Crustaceans)
Derived from the reference map by orthology, which does not show that the pathway is active here.
Class: Metabolism > Glycan biosynthesis and metabolism

Reactions:
GM1 => GM2. GM1 + H2O <=> GM2 + D-Galactose (R06010, EC 3.2.1.23). Catalysed by beta-galactosidase: Ect3 (128698645).
GM2 => GM3. GM2 + H2O <=> GM3 + N-Acetyl-D-galactosamine (R06004, EC 3.2.1.52). Catalysed by hexosaminidase: 128685792, 128699400, 128699402, 128706397.

Other genes on the map:
128685047: acetyl-coenzyme A transporter 1 [K03372; EC 2.3.1.-]
